A KEGG organism pathway
Organism: Fusarium falciforme (Eukaryotes > Fungi > Ascomycetes > Sordariomycetes)
Derived from the reference map by orthology, which does not show that the pathway is active here.

Genes:
NCS54_00649600: 40S ribosomal protein S0 [K02998]
NCS54_00034900: 40S ribosomal protein S2 [K02981]
NCS54_01047900: Hypothetical protein [K02985]
NCS54_01119700: 40S ribosomal protein S1 [K02984]
NCS54_00409000: 40S ribosomal protein S4 [K02987]
NCS54_00537400: Hypothetical protein [K02989]
NCS54_00129100: 40S ribosomal protein S6 [K02991]
NCS54_00608600: 40S ribosomal protein S7 [K02993]
NCS54_00129400: 40S ribosomal protein S8 [K02995]
NCS54_00434400: Hypothetical protein [K02997]
NCS54_00525500: S10-plectin domain-containing protein [K02947]
NCS54_00147000: 40S ribosomal protein S11-B [K02949]
NCS54_00583400: 40S ribosomal protein S12 [K02951]
NCS54_00548100: Hypothetical protein [K02953]
NCS54_00842600: Hypothetical protein [K02955]
NCS54_01245700: Hypothetical protein [K02955]
NCS54_00111600: Hypothetical protein [K02958]
NCS54_00583500: 40S ribosomal protein S22 [K02957]
NCS54_01147800: 40S ribosomal protein S22 [K02957]
NCS54_00833700: Hypothetical protein [K02960]
NCS54_01026000: Hypothetical protein [K02962]
NCS54_00566100: 40S ribosomal protein S18 [K02964]
NCS54_00837200: Hypothetical protein [K02966]
NCS54_01041800: 40S ribosomal protein S20 [K02969]
NCS54_00159400: 40S ribosomal protein S21 [K02971]
NCS54_01077500: 40S ribosomal protein S24 [K02974]
NCS54_00537500: 40S ribosomal protein S25 [K02975]
NCS54_00643600: 40S ribosomal protein S26 [K02976]
NCS54_00729300: Hypothetical protein [K02978]
NCS54_00643700: Hypothetical protein [K02977]
NCS54_01138100: Hypothetical protein [K02980]
NCS54_00179600: 40S ribosomal protein S30 [K02983]
NCS54_00674700: Hypothetical protein [K14753]
NCS54_00519800: Hypothetical protein [K02967]
NCS54_01272400: S4 domain-containing protein [K02986]
NCS54_00825600: 30S ribosomal protein S6 [K02990]
NCS54_00386900: Ribosomal-S7 domain-containing protein [K02992]
NCS54_00044200: Hypothetical protein [K02994]
NCS54_01127500: Hypothetical protein [K02996]
NCS54_00849600: Hypothetical protein [K02946]
NCS54_00789800: Hypothetical protein [K02948]
NCS54_00230700: Hypothetical protein [K02950]
NCS54_01123800: Hypothetical protein [K02952]
NCS54_00753900: Hypothetical protein [K02954]
NCS54_00287900: Hypothetical protein [K02959]
NCS54_00510600: Hypothetical protein [K02961]
NCS54_00716100: Hypothetical protein [K02963]
NCS54_00014900: 37S ribosomal protein S19, mitochondrial [K02965]
NCS54_00018800: 37S ribosomal protein S25, mitochondrial [K17402]
NCS54_00554500: Hypothetical protein [K17408]
NCS54_00529400: Hypothetical protein [K17411]
NCS54_00693800: MRP-S28 domain-containing protein [K17413]
NCS54_00190500: 37S ribosomal protein mrp10, mitochondrial [K27290]
NCS54_00667800: Hypothetical protein [K17417]
NCS54_00523400: 60S ribosomal protein L3 [K02925]
NCS54_01138500: 60S ribosomal protein L4-B [K02930]
NCS54_00679100: 60S ribosomal protein L5 [K02932]
NCS54_00842500: Hypothetical protein [K02937]
NCS54_00380100: 60S ribosomal protein L8 [K02936]
NCS54_00569700: 60S ribosomal protein L2 [K02938]
NCS54_00713200: Hypothetical protein [K02866]
NCS54_00569000: Ribosomal protein [K02865]
NCS54_00077100: Hypothetical protein [K02868]
NCS54_01264800: 60S ribosomal protein L12 [K02870]
NCS54_00370400: 60S ribosomal protein L13 [K02873]
NCS54_01281000: Hypothetical protein [K02872]
NCS54_00411300: Hypothetical protein [K02875]
NCS54_00126700: Ribosomal protein L15 [K02877]
NCS54_01260400: 60S ribosomal protein L17 [K02880]
NCS54_00674300: 60S ribosomal protein L18-B [K02883]
NCS54_00031500: 60S ribosomal protein L20 [K02882]
NCS54_00434300: 60S ribosomal protein L21-A [K02889]
NCS54_00711700: 60S ribosomal protein L22 [K02891]
NCS54_00159800: Hypothetical protein [K02894]
NCS54_00847100: Ribosomal-L23eN domain-containing protein [K02893]
NCS54_00175700: Ribosome biogenesis protein RLP24 [K02896]
NCS54_00406000: Hypothetical protein [K02896]
NCS54_00656500: Hypothetical protein [K02898]
NCS54_00535500: Hypothetical protein [K02901]
NCS54_00488200: 60S ribosomal protein L27a [K02900]
NCS54_00846200: Hypothetical protein [K02903]
NCS54_01054100: 60S ribosomal protein L29 [K02905]
NCS54_00713300: Hypothetical protein [K02908]
NCS54_00034400: 60S ribosomal protein L31-B [K02910]
NCS54_00833800: 60S ribosomal protein L32 [K02912]
NCS54_00834600: 60S ribosomal protein L34-B [K02915]
NCS54_00083100: 60S ribosomal protein L35 [K02918]
NCS54_00057600: 60S ribosomal protein L33-A [K02917]
NCS54_00059200: 60S ribosomal protein L36 [K02920]
NCS54_00417300: Ribosomal protein L37 [K02922]
NCS54_00577800: Hypothetical protein [K02921]
NCS54_01178600: 60S ribosomal protein L38 [K02923]
NCS54_00568700: Hypothetical protein [K02924]
NCS54_00702000: 60S ribosomal protein L44 [K02929]
NCS54_00558900: 60S acidic ribosomal protein P0 [K02941]
NCS54_00727100: 60S acidic ribosomal protein P1 [K02942]
NCS54_01029900: 60S acidic ribosomal protein P2 [K02943]
NCS54_01180700: Hypothetical protein [K02863]
NCS54_00029300: Hypothetical protein [K02906]
NCS54_01001100: Hypothetical protein [K02926]
NCS54_01143000: Ribosomal-L5-C domain-containing protein [K02931]
NCS54_00298000: Hypothetical protein [K02933]
NCS54_00792900: Hypothetical protein [K02864]
NCS54_00241700: Hypothetical protein [K02867]
NCS54_00587400: Hypothetical protein [K02935]
NCS54_00832700: Hypothetical protein [K02871]
NCS54_00824000: Ribosomal-L18e/L15P domain-containing protein [K02876]
NCS54_00696000: Hypothetical protein [K02879]
NCS54_00584300: Hypothetical protein [K02884]
NCS54_00071800: Hypothetical protein [K02888]
NCS54_00239900: Hypothetical protein [K02892]
NCS54_01068300: Hypothetical protein [K02895]
NCS54_01004000: Hypothetical protein [K02899]
NCS54_00669600: Hypothetical protein [K02902]
NCS54_00539500: Ribosomal-L30 domain-containing protein [K02907]
NCS54_00538900: Hypothetical protein [K02911]
NCS54_00384300: Hypothetical protein [K02913]
NCS54_01177600: Hypothetical protein [K02914]
NCS54_00143300: Ribosomal protein [K02919]
NCS54_00785100: Hypothetical protein [K17421]
NCS54_00392300: Hypothetical protein [K17422]
NCS54_00594500: Hypothetical protein [K17424]
NCS54_00578000: MRP-L46 domain-containing protein [K17427]
NCS54_00245700: 54S ribosomal protein L4, mitochondrial [K17428]
NCS54_00543000: Hypothetical protein [K17430]
NCS54_00101400: Hypothetical protein [K17434]
NCS54_00085800: Hypothetical protein [K17435]
NCS54_01002500: RNase III domain-containing protein [K17437]
NCS54_01001200: Hypothetical protein [K17439]
NCS54_00525100: L51-S25-CI-B8 domain-containing protein [K17440]

This pathway is Ribosome - Fusarium falciforme.
KEGG pathway ffc03010
Class: Genetic Information Processing > Translation
